Cobalamin transport and metabolism - Flagellatimonas centrodinii
KEGG pathway fce04980
Organism: Flagellatimonas centrodinii (Prokaryotes > Bacteria > other Gammaproteobacteria > Flagellatimonas)
The steps and any description are KEGG's general ones. This genome's genes are matched to them by orthology.
Class: Organismal Systems > Digestive system

Interactions and regulation (reference wiring, genes placed by orthology)
- Key: -> activation, -| inhibition, => induced expression, =| repressed expression, --- binding, -+- dissociation, ..> indirect effect, -/- lost interaction, ... state change.
- JN531_008785 [MMAB] -> Cob(II)alamin (binding/association)

Genes
- JN531_008785: cob(I)yrinic acid a,c-diamide adenosyltransferase [K00798; EC 2.5.1.17]
- metH (JN531_007190): methionine synthase [K00548; EC 2.1.1.13]
